Malonyl-CoA biosynthesis in Rhodothalassium salexigens DSM 2132

Class: Lipid metabolism. Proteins placed by automatic annotation (unreviewed entries).

Sub-pathway: malonyl-CoA from acetyl-CoA
Step 1 of 1: biotin carboxylase (EC 6.3.4.14). Genes: EV659_102274 (A0A4V6NQX3)
  N(6)-biotinyl-L-lysyl-[protein] + hydrogencarbonate + ATP = N(6)-carboxybiotinyl-L-lysyl-[protein] + ADP + phosphate + H(+) [RHEA:13501]
Step 1 of 1: acetyl-CoA carboxytransferase (EC 2.1.3.15). Genes: accA (EV659_10759, A0A4R2PE00), accD (EV659_105101, A0A4R2PIG0)
  N(6)-carboxybiotinyl-L-lysyl-[protein] + acetyl-CoA = N(6)-biotinyl-L-lysyl-[protein] + malonyl-CoA [RHEA:54728]
